Organism: Endozoicomonas numazuensis. Proteins placed by automatic annotation (unreviewed entries).

Sub-pathway: XMP from IMP
Step 1 of 1: IMP dehydrogenase (EC 1.1.1.205). Genes: guaB (GZ78_10750, A0A081NHY0)
  IMP + NAD(+) + H2O = XMP + NADH + H(+) [RHEA:11708]

Pathway: XMP biosynthesis via de novo pathway (purine metabolism) in Endozoicomonas numazuensis.
